Organism: Pseudothermotoga thermarum DSM 5069. Proteins placed by automatic annotation (unreviewed entries).

Sub-pathway: D-fructose 6-phosphate from N-acetylneuraminate
Step 3 of 5: N-acylglucosamine-6-phosphate 2-epimerase (EC 5.1.3.9). Genes: Theth_0329 (F7YVC1)
  an N-acyl-D-glucosamine 6-phosphate = an N-acyl-D-mannosamine 6-phosphate [RHEA:23932]

Pathway: N-acetylneuraminate degradation (amino-sugar metabolism) in Pseudothermotoga thermarum DSM 5069.
